Organism: Secale cereale
Source: MapMan bin assignment (PLAZA 5.0)

Genes assigned to this bin (2):
- GWHGASIY033156
- GWHGASIY014726

MapMan bin: Coenzyme metabolism > chlorophyll metabolism > chlorophyll biosynthesis > de novo phytyl-diphosphate biosynthesis > geranylgeranyl reductase (CHLP)
Identifier: 7.13.1.8.1
Parent bin: Coenzyme metabolism > chlorophyll metabolism > chlorophyll biosynthesis > de novo phytyl-diphosphate biosynthesis
